Organism: Mycobacterium engbaekii. Proteins placed by automatic annotation (unreviewed entries).

Sub-pathway: 2-oxobutanoate from L-threonine
Step 1 of 1: threonine ammonia-lyase (EC 4.3.1.19). Genes: ilvA (AWC02_18590, A0A1X1T740)
  L-threonine = 2-oxobutanoate + NH4(+) [RHEA:22108]

Sub-pathway: L-isoleucine from 2-oxobutanoate
Step 1 of 4: acetolactate synthase (EC 2.2.1.6). Genes: AWC02_19765 (A0A1X1T4V6), AWC02_19760 (A0A1X1T518), AWC02_12915 (A0A1X1TLZ9), AWC02_12865 (A0A1X1TMJ5), AWC02_10215 (A0A1X1TRP2), AWC02_08065 (A0A1X1TWR0), AWC02_05360 (A0A1X1TZK1)
  2 pyruvate + H(+) = (2S)-2-acetolactate + CO2 [RHEA:25249]
Step 2 of 4: ketol-acid reductoisomerase (NADP(+)) (EC 1.1.1.86); ketol-acid reductoisomerase [NAD(P)(+)] (EC 1.1.1.383). Genes: ilvC (AWC02_19770, A0A1X1T500)
  (2R)-2,3-dihydroxy-3-methylbutanoate + NADP(+) = (2S)-2-acetolactate + NADPH + H(+) [RHEA:22068]
  (2R,3R)-2,3-dihydroxy-3-methylpentanoate + NADP(+) = (S)-2-ethyl-2-hydroxy-3-oxobutanoate + NADPH + H(+) [RHEA:13493]
Step 3 of 4: dihydroxy-acid dehydratase (EC 4.2.1.9). Genes: ilvD (AWC02_03495, A0A1X1U2G2)
  (2R,3R)-2,3-dihydroxy-3-methylpentanoate = (S)-3-methyl-2-oxopentanoate + H2O [RHEA:27694]
  (2R)-2,3-dihydroxy-3-methylbutanoate = 3-methyl-2-oxobutanoate + H2O [RHEA:24809]
Step 4 of 4: branched-chain-amino-acid transaminase (EC 2.6.1.42). Genes: AWC02_03620 (A0A1X1U274)
  L-leucine + 2-oxoglutarate = 4-methyl-2-oxopentanoate + L-glutamate [RHEA:18321]
  L-isoleucine + 2-oxoglutarate = (S)-3-methyl-2-oxopentanoate + L-glutamate [RHEA:24801]
  L-valine + 2-oxoglutarate = 3-methyl-2-oxobutanoate + L-glutamate [RHEA:24813]

Pathway: L-isoleucine biosynthesis (amino-acid biosynthesis) in Mycobacterium engbaekii.
